GMP biosynthesis in Mangrovibacter phragmitis

Class: Purine metabolism. Proteins placed by automatic annotation (unreviewed entries).

Sub-pathway: GMP from XMP (L-Gln route)
Step 1 of 1: GMP synthase (glutamine-hydrolyzing) (EC 6.3.5.2). Genes: guaA (A9B99_18910, A0A1B7L6Z1)
  XMP + L-glutamine + ATP + H2O = GMP + L-glutamate + AMP + diphosphate + 2 H(+) [RHEA:11680]
